Organism: Blumeria hordei DH14. Proteins placed by automatic annotation (unreviewed entries).

Other members. Genes: BGHDH14_bgh02146 (N1JPJ5)

Pathway: L-alanine degradation via transaminase pathway (amino-acid degradation) in Blumeria hordei DH14.
